Pyruvate fermentation to lactate in Abyssicoccus albus

Class: Fermentation. Proteins placed by automatic annotation (unreviewed entries).

Sub-pathway: (S)-lactate from pyruvate
Step 1 of 1: L-lactate dehydrogenase (EC 1.1.1.27). Genes: ldh (EDD62_1142, A0A3N5BFN7)
  (S)-lactate + NAD(+) = pyruvate + NADH + H(+) [RHEA:23444]
